One subsystem of EMBL GEMs cyanobacterium PCC 7702, a genome-scale metabolic model of cyanobacterium PCC 7702: 3 reactions and 2 genes.
The model file names no subsystems; reactions are grouped by the subsystem or pathway that their identifiers have in BiGG, VMH, KEGG or MetaCyc, so a group may be only a fragment of its pathway.

1. Acetyl CoA C acyltransferase  decanoyl CoA, EC 2.3.1.16
   Acetyl-CoA + Decanoyl CoA <=> 3-Oxododecanoyl-CoA + Coenzyme A  (cytosol)
   Genes: WP_017321451.1

2. Acyl CoA dehydrogenase  2 methylbutnoyl CoA, EC 1.3.99.2
   O2 + 2 2-Methylbutanoyl-CoA => 2 H2O + 2 Trans-2-Methylbut-2-enoyl-CoA  (cytosol)
   Genes: WP_017319940.1

3. Acyl CoA dehydrogenase  decanoyl CoA, EC 1.1.1, 1.3.99.3
   Nicotinamide adenine dinucleotide + Decanoyl CoA <=> Trans-Dec-2-enoyl-CoA + H+ + Nicotinamide adenine dinucleotide - reduced  (cytosol)

Genes: WP_017321451.1, WP_017319940.1

Subsystem: Lipids